Molybdopterin biosynthesis in Clostridium scatologenes

Class: Cofactor biosynthesis. Proteins placed by automatic annotation (unreviewed entries).

Member: molybdopterin molybdotransferase (EC 2.10.1.1). Genes: CSCA_5326 (A0A0E3GSP9), CSCA_2750 (A0A0E3M8I9), CSCA_1975 (A0A0E3M8Z8), CSCA_5325 (A0A0E3MC36)
  adenylyl-molybdopterin + molybdate = Mo-molybdopterin + AMP + H(+) [RHEA:35047]
Member: GTP 3',8-cyclase (EC 4.1.99.22). Genes: moaA (CSCA_3588, A0A0E3M7S7)
  GTP + AH2 + S-adenosyl-L-methionine = (8S)-3',8-cyclo-7,8-dihydroguanosine 5'-triphosphate + 5'-deoxyadenosine + L-methionine + A + H(+) [RHEA:49576]
Member: cyclic pyranopterin monophosphate synthase (EC 4.6.1.17). Genes: moaC (CSCA_1310, A0A0E3JMT2)
  (8S)-3',8-cyclo-7,8-dihydroguanosine 5'-triphosphate = cyclic pyranopterin phosphate + diphosphate [RHEA:49580]
Other members. Genes: CSCA_1309 (A0A0E3M8J0)
